Solute transport > carrier-mediated transport > DMT superfamily > NST-TPT group > nucleotide sugar transporter (UUAT)
Brassica napus, MapMan bin assignment (PLAZA 5.0)

Identifier: 24.2.1.1.11
Parent bin: Solute transport > carrier-mediated transport > DMT superfamily > NST-TPT group

Genes assigned to this bin (18):
- A01p41930
- A03p01540
- A03p02460
- A03p37000
- A05p38030
- A05p38840
- A06p09130
- A08p32800
- A10p30550
- A10p31980
- C03p02790
- C03p44790
- C05p10720
- C05p56790
- C05p57880
- C08p15460
- C09p71010
- C09p72700
